NAD(+) biosynthesis in Streptomyces globosus

Class: Cofactor biosynthesis. Proteins placed by automatic annotation (unreviewed entries).

Sub-pathway: iminoaspartate from L-aspartate (oxidase route)
Step 1 of 1: L-aspartate oxidase (EC 1.4.3.16). Genes: C0216_01885 (A0A344TUN4)
  L-aspartate + O2 = iminosuccinate + H2O2 [RHEA:25876]

Sub-pathway: nicotinate D-ribonucleotide from nicotinate
Step 1 of 1: nicotinate phosphoribosyltransferase (EC 6.3.4.21). Genes: C0216_13005 (A0A344U031), C0216_26610 (A0A344U6L8)
  5-phospho-alpha-D-ribose 1-diphosphate + nicotinate + ATP + H2O = nicotinate beta-D-ribonucleotide + ADP + phosphate + diphosphate [RHEA:36163]

Sub-pathway: quinolinate from L-kynurenine
Step 2 of 3: kynureninase (EC 3.7.1.3). Genes: kynU (C0216_01245, A0A344TUC7)
  3-hydroxy-L-kynurenine + H2O = 3-hydroxyanthranilate + L-alanine + H(+) [RHEA:25143]
  L-kynurenine + H2O = anthranilate + L-alanine + H(+) [RHEA:16813]

Sub-pathway: quinolinate from iminoaspartate
Step 1 of 1: quinolinate synthase (EC 2.5.1.72). Genes: nadA (C0216_23835, A0A344U5B7)
  iminosuccinate + dihydroxyacetone phosphate = quinolinate + phosphate + 2 H2O + H(+) [RHEA:25888]

Sub-pathway: nicotinate D-ribonucleotide from quinolinate
Step 1 of 1: nicotinate-nucleotide diphosphorylase (carboxylating) (EC 2.4.2.19). Genes: C0216_01880 (A0A344TUN3)
  nicotinate beta-D-ribonucleotide + CO2 + diphosphate = quinolinate + 5-phospho-alpha-D-ribose 1-diphosphate + 2 H(+) [RHEA:12733]

Sub-pathway: deamido-NAD(+) from nicotinate D-ribonucleotide
Step 1 of 1: nicotinate-nucleotide adenylyltransferase (EC 2.7.7.18). Genes: nadD (C0216_25395, A0A344U628)
  nicotinate beta-D-ribonucleotide + ATP + H(+) = deamido-NAD(+) + diphosphate [RHEA:22860]

Sub-pathway: NAD(+) from deamido-NAD(+) (L-Gln route)
Step 1 of 1: NAD(+) synthase (glutamine-hydrolyzing) (EC 6.3.5.1). Genes: nadE (C0216_24350, A0A344U5J8)
  deamido-NAD(+) + L-glutamine + ATP + H2O = L-glutamate + AMP + diphosphate + NAD(+) + H(+) [RHEA:24384]

Sub-pathway: NAD(+) from deamido-NAD(+) (ammonia route)
Step 1 of 1: NAD(+) synthase (EC 6.3.1.5). Genes: nadE (C0216_17045, A0A344U208)
  deamido-NAD(+) + NH4(+) + ATP = AMP + diphosphate + NAD(+) + H(+) [RHEA:21188]
